Organism: Quercus lobata
Source: MapMan bin assignment (PLAZA 5.0)

Genes assigned to this bin (1):
- QL10p038974

MapMan bin: Chromatin organisation > nucleosome remodeling > ISWI chromatin remodeling complexes > ISWI-CDD complex > component DDW
Identifier: 12.4.2.4.2
Parent bin: Chromatin organisation > nucleosome remodeling > ISWI chromatin remodeling complexes > ISWI-CDD complex
